EMBL GEMs Granulicatella balaenopterae DSM 15827: Reactions with no subsystem
Organism: Granulicatella balaenopterae DSM 15827
7 reactions and 5 genes.

- 3-Oxohexanoyl-CoA + Coenzyme A -> Acetyl-CoA + Butanoyl-CoA in the cytosol. 3-ketoacyl-CoA thiolase (EC 2.3.1.9), no gene assigned.
- Acetoacetyl-CoA + Acetyl-CoA + H2O -> Coenzyme A + H+ + Hydroxymethylglutaryl CoA in the cytosol. Hydroxymethylglutaryl CoA synthase (ir) (EC 2.3.3.10), encoded by WP_089745986.1.
- 2 H+ + 2 Nicotinamide adenine dinucleotide phosphate - reduced + Hydroxymethylglutaryl CoA -> Coenzyme A + 2 Nicotinamide adenine dinucleotide phosphate + R Mevalonate in the cytosol. Hydroxymethylglutaryl CoA reductase (ir) (EC 1.1.1.34), encoded by WP_089745420.1.
- Coenzyme A + Pyruvate + Ferredoxin (oxidized form 4:2) <-> Acetyl-CoA + CO2 + H+ + Ferredoxin (reduced form 4:2) in the cytosol. Pyruvate synthase, no gene assigned.
- Nicotinate D-ribonucleotide + Diphosphate <-> H+ + Nicotinate + 5-Phospho-alpha-D-ribose 1-diphosphate in the cytosol. Nicotinate phosphoribosyltransferase, encoded by WP_089747609.1.
- 3-Phospho-D-glycerate <-> D-Glycerate 2-phosphate in the cytosol. Phosphoglycerate mutase (EC 5.4.2.12), encoded by WP_089745783.1 or WP_089746680.1.
- 0.000215957 10-Formyltetrahydrofolate + 0.497466 L-Alanine + 0.000215957 S-Adenosyl-L-methionine + 0.286451 L-Arginine + 0.233442 L-Asparagine + 0.233442 L-Aspartate + 52.4155 ATP + 0.00504062 Calcium + 0.00504062 Chloride + 0.000557809 Coenzyme A + 9.68419e-05 Co2+ + 0.129292 CTP + 0.000686609 Cu2+ + 0.0886878 L-Cysteine + 0.0253397 DATP + 0.0261638 DCTP + 0.0261638 DGTP + 0.0253397 DTTP + 0.000215957 Flavin adenine dinucleotide oxidized + 0.00650293 Fe2+ + 0.00756142 Fe3+ + 0.254849 L-Glutamine + 0.254849 L-Glutamate + 0.59329 Glycine + 0.208303 GTP + 47.0666 H2O + 0.0917461 L-Histidine + 0.281354 L-Isoleucine + 0.189029 Potassium + 0.436303 L-Leucine + 0.332324 L-Lysine + 0.148832 L-Methionine + 0.00840103 Magnesium + 0.000215957 5,10-Methylenetetrahydrofolate + 0.000669178 Mn2+ + 9.68419e-05 Menaquinol 8 + 0.00177318 Nicotinamide adenine dinucleotide + 0.000432883 Nicotinamide adenine dinucleotide phosphate + 0.179414 L-Phenylalanine + 0.214074 L-Proline + 0.000215957 Pyridoxal 5'-phosphate + 0.000215957 Riboflavin + 0.208977 L-Serine + 0.004201 Sulfate + 0.000215957 5,6,7,8-Tetrahydrofolate + 0.000215957 Thiamine diphosphate + 0.245675 L-Threonine + 0.0550478 L-Tryptophan + 0.133541 L-Tyrosine + 0.0968419 Undecaprenyl-diphospho-N-acetylmuramoyl-(N-acetylglucosamine)-L-ala-D-glu-meso-2,6-diaminopimeloyl-D-ala-D-ala + 0.139553 UTP + 0.409798 L-Valine + 0.000330231 Zinc -> 52.2462 ADP + 52.2462 H+ + 52.242 Phosphate + 0.749462 Diphosphate in the cytosol. Biomass reaction, no gene assigned.

Genes: WP_089745420.1, WP_089745986.1, WP_089747609.1, WP_089745783.1, WP_089746680.1